Organism: Avicennia marina
Source: MapMan bin assignment (PLAZA 5.0)

Genes assigned to this bin (2):
- MSTRG.4500
- MSTRG.9573

MapMan bin: Carbohydrate metabolism > plastidial glycolysis > enolase
Identifier: 3.12.7
Parent bin: Carbohydrate metabolism > plastidial glycolysis
